Lipid metabolism > phytosterol biosynthesis
Hordeum vulgare, MapMan bin assignment (PLAZA 5.0)

Identifier: 5.5
Parent bin: Lipid metabolism
Child terms with annotated genes: Lipid metabolism > phytosterol biosynthesis > plant sterol pathway (20); Lipid metabolism > phytosterol biosynthesis > phytosterol C4-demethylation complex (19); Lipid metabolism > phytosterol biosynthesis > phytosterol glycosylation (3); Lipid metabolism > phytosterol biosynthesis > phytosterol esterification (6); Lipid metabolism > phytosterol biosynthesis > phytosterol homeostasis (1)

Lipid metabolism > phytosterol biosynthesis > plant sterol pathway (20):
- Horvu_MOREX_1H01G037800
- Horvu_MOREX_1H01G334400
- Horvu_MOREX_1H01G589700
- Horvu_MOREX_2H01G019800
- Horvu_MOREX_2H01G020000
- Horvu_MOREX_2H01G071300
- Horvu_MOREX_2H01G071500
- Horvu_MOREX_3H01G050400
- Horvu_MOREX_3H01G086000
- Horvu_MOREX_3H01G184200
- Horvu_MOREX_3H01G650700
- Horvu_MOREX_3H01G716900
- Horvu_MOREX_4H01G080100
- Horvu_MOREX_4H01G156800
- Horvu_MOREX_4H01G476900
- Horvu_MOREX_4H01G498100
- Horvu_MOREX_5H01G378600
- Horvu_MOREX_5H01G648000
- Horvu_MOREX_5H01G684200
- Horvu_MOREX_7H01G729900

Lipid metabolism > phytosterol biosynthesis > phytosterol C4-demethylation complex (19):
- Horvu_MOREX_5H01G562500
- Horvu_MOREX_3H01G047400
- Horvu_MOREX_6H01G324600
- Horvu_MOREX_4H01G223500
- Horvu_MOREX_5H01G463700
- Horvu_MOREX_1H01G544100
- Horvu_MOREX_2H01G524300
- Horvu_MOREX_2H01G757800
- Horvu_MOREX_4H01G122000
- Horvu_MOREX_1H01G335500
- Horvu_MOREX_4H01G121500
- Horvu_MOREX_7H01G713300
- Horvu_MOREX_1H01G008900
- Horvu_MOREX_7H01G168500
- Horvu_MOREX_6H01G205200
- Horvu_MOREX_4H01G548500
- Horvu_MOREX_4H01G477100
- Horvu_MOREX_4H01G179100
- Horvu_MOREX_7H01G000200

Lipid metabolism > phytosterol biosynthesis > phytosterol glycosylation (3):
Horvu_MOREX_2H01G011900, Horvu_MOREX_2H01G302400, Horvu_MOREX_3H01G509600

Lipid metabolism > phytosterol biosynthesis > phytosterol esterification (6):
- Horvu_MOREX_2H01G073900
- Horvu_MOREX_2H01G294500
- Horvu_MOREX_2H01G501500
- Horvu_MOREX_3H01G345100
- Horvu_MOREX_6H01G460700
- Horvu_MOREX_7H01G208200

Lipid metabolism > phytosterol biosynthesis > phytosterol homeostasis (1):
Horvu_MOREX_4H01G015800
